L-serine biosynthesis in Pseudidiomarina halophila

Class: Amino-acid biosynthesis. Proteins placed by automatic annotation (unreviewed entries).

Sub-pathway: L-serine from 3-phospho-D-glycerate
Step 1 of 3: phosphoglycerate dehydrogenase (EC 1.1.1.95); 2-oxoglutarate reductase (EC 1.1.1.399). Genes: CWI69_11590 (A0A432XSQ1)
  (2R)-3-phosphoglycerate + NAD(+) = 3-phosphooxypyruvate + NADH + H(+) [RHEA:12641]
  (R)-2-hydroxyglutarate + NAD(+) = 2-oxoglutarate + NADH + H(+) [RHEA:49612]
Step 2 of 3: phosphoserine transaminase (EC 2.6.1.52). Genes: serC (CWI69_03860, A0A432Y1Z8)
  O-phospho-L-serine + 2-oxoglutarate = 3-phosphooxypyruvate + L-glutamate [RHEA:14329]
  4-(phosphooxy)-L-threonine + 2-oxoglutarate = (R)-3-hydroxy-2-oxo-4-phosphooxybutanoate + L-glutamate [RHEA:16573]
Step 3 of 3: phosphoserine phosphatase (EC 3.1.3.3). Genes: serB (CWI69_11775, A0A432XRL9)
  O-phospho-D-serine + H2O = D-serine + phosphate [RHEA:24873]
  O-phospho-L-serine + H2O = L-serine + phosphate [RHEA:21208]
